EMBL GEMs Glycomyces harbinensis CGMCC 4 3516: Glucan Metabolism
Organism: Glycomyces harbinensis CGMCC 4 3516
5 reactions and 4 genes.
The model file names no subsystems; reactions are grouped by the subsystem or pathway that their identifiers have in BiGG, VMH, KEGG or MetaCyc, so a group may be only a fragment of its pathway.

1. Glucan hydrolysis by beta-1,4- and beta-1,3 glucosidase
   3 H2O + Beta-1,3/1,4-glucan (Barley, n=4, Glc beta1->3,4 Glc) → 4 D-Glucose  (cytosol)
   Genes: WP_091028214.1 or WP_091030075.1 or WP_091039382.1

2. Glucan hydrolysis by beta-1,4- and beta-1,3 glucosidase
   5 H2O + Beta-1,3/1,4-glucan (Barley, n=6, Glc beta1->3,4 Glc) → 6 D-Glucose  (cytosol)
   Genes: WP_091028214.1 or WP_091030075.1 or WP_091039382.1

3. Glucan hydrolysis by beta-1,4- and beta-1,3 glucosidase
   249 H2O + Beta-1,3/1,4-glucan (Barley, n=1500, Glc beta1->3,4 Glc) → 250 Beta-1,3/1,4-glucan (Barley, n=6, Glc beta1->3,4 Glc)  (extracellular space)
   Genes: WP_091035573.1

4. Glucan hydrolysis by beta-1,4- and beta-1,3 glucosidase
   309 H2O + Beta-1,3/1,4-glucan (Barley, n=1500, Glc beta1->3,4 Glc) → 180 Beta-1,3/1,4-glucan (Barley, n=4, Glc beta1->3,4 Glc) + 130 Beta-1,3/1,4-glucan (Barley, n=6, Glc beta1->3,4 Glc)  (extracellular space)
   Genes: WP_091035573.1

5. Glucan hydrolysis by beta-1,4- and beta-1,3 glucosidase
   374 H2O + Beta-1,3/1,4-glucan (Barley, n=1500, Glc beta1->3,4 Glc) → 375 Beta-1,3/1,4-glucan (Barley, n=4, Glc beta1->3,4 Glc)  (extracellular space)
   Genes: WP_091035573.1

Genes: WP_091028214.1, WP_091030075.1, WP_091039382.1, WP_091035573.1